A KEGG organism pathway
Organism: Catellatospora sp. IY07-71 (Prokaryotes > Bacteria > Actinomycetota > Catellatospora)
Genes are placed on KEGG's reference pathway by orthology. The organism may not use every step.

[Interactions and regulation (reference wiring, genes placed by orthology)]
- CS0771_51940 [fruK] is linked to beta-D-Fructose 1,6-bisphosphate (relation type not given).

[Genes]
- CS0771_38670: hypothetical protein [K02784]
- CS0771_38710: hypothetical protein [K23993; EC 2.7.3.9, 2.7.1.202]
- CS0771_51940: hypothetical protein [K00882; EC 2.7.1.56]

Name of this pathway: Phosphotransferase system (PTS) - Catellatospora sp. IY07-71
KEGG pathway cati02060
Class: Environmental Information Processing > Membrane transport

The phosphoenolpyruvate (PEP)-dependent phosphotransferase system (PTS) is a major mechanism used by bacteria for uptake of carbohydrates, particularly hexoses, hexitols, and disaccharides, where the source of energy is from PEP. The PTS consists of two general components, enzyme I (EI) and histidine phosphocarrier protein (HPr), and of membrane-bound sugar specific permeases (enzymes II). Each enzyme II (EII) complex consists of one or two hydrophobic integral membrane domains (domains C and D) and two hydrophilic domains (domains A and B). EII complexes may exist as distinct proteins or as a single multidomain protein. The PTS catalyzes the uptake of carbohydrates and their conversion into their respective phosphoesters during transport. There are four successive phosphoryl transfers in the PTS. Initial autophosphorylation of EI, using PEP as a substrate, is followed by transfer of the phosphoryl group from EI to HPr. EIIA catalyzes the self-phosphoryl transfer from HPr after which the phosphoryl group is transferred to histidine or cysteine residues of EIIB. The sugar is transported through the membrane-bound EIIC and is phosphorylated by the appropriate sugar-specific EIIB.
